Nitrogen metabolism in Clostridium bornimense type strain M2 40
Subsystem of EMBL GEMs Clostridium bornimense type strain M2 40, a genome-scale metabolic model of Clostridium bornimense type strain M2 40. It holds 6 reactions and 4 genes.
The model file names no subsystems; reactions are grouped by the subsystem or pathway that their identifiers have in BiGG, VMH, KEGG or MetaCyc, so a group may be only a fragment of its pathway.

1. Allantoinase (ALLTN), EC 3.5.2.5
   Allantoin + H2O → Allantoate + H+  (cytosol)
   Genes: WP_044039702.1

2. Nitrous oxide reductase (nadh) (N2OR), EC 1.7.99.6
   H+ + Nitrous oxide + NADH → H2O + NAD+ + Nitrogen  (cytosol)
   Genes: WP_044040266.1

3. Nitric oxide dioxygenase (NODOx), EC 1.14.12.17
   NADH + 2 Nitric oxide + 2 O2 → H+ + NAD+ + 2 Nitrate  (cytosol)
   Genes: WP_044039275.1 or WP_044040088.1

4. Nitric oxide dioxygenase (NODOy), EC 1.14.12.17
   NADPH + 2 Nitric oxide + 2 O2 → H+ + NADP+ + 2 Nitrate  (cytosol)
   Genes: WP_044039275.1 or WP_044040088.1

5. Nitrite Reductase (Ubiquinole-8, periplasm) (NTRIR3pp)
   3 Ubiquinol-8 [cytosol] + 2 H+ [periplasm] + Nitrite [periplasm] → 3 Ubiquinone-8 [cytosol] + 2 H2O [periplasm] + Ammonium [periplasm]

6. Ureidoglycolate hydrolase (UGLYCH), EC 3.5.3.19
   2 H+ + H2O + (-)-Ureidoglycolate → CO2 + Glyoxylate + 2 Ammonium  (cytosol)